LPS lipid A biosynthesis in Euzebyella marina

Class: Bacterial outer membrane biogenesis. Proteins placed by automatic annotation (unreviewed entries).

Member: UDP-3-O-(3-hydroxymyristoyl)glucosamine N-acyltransferase (EC 2.3.1.191). Genes: lpxD (D1013_11840, A0A3G2L708)
  a UDP-3-O-[(3R)-3-hydroxyacyl]-alpha-D-glucosamine + a (3R)-hydroxyacyl-[ACP] = a UDP-2-N,3-O-bis[(3R)-3-hydroxyacyl]-alpha-D-glucosamine + holo-[ACP] + H(+) [RHEA:53836]
